MapMan bin: Protein translocation > nucleus > nucleocytoplasmic transport > nuclear pore complex (NPC) > outer ring
Species: Triticum turgidum
Database: MapMan bin assignment (PLAZA 5.0)
Identifier: 23.5.1.1.1
Parent bin: Protein translocation > nucleus > nucleocytoplasmic transport > nuclear pore complex (NPC)
Child terms with annotated genes: Protein translocation > nucleus > nucleocytoplasmic transport > nuclear pore complex (NPC) > outer ring > scaffold nucleoporin (NUP160) (2); Protein translocation > nucleus > nucleocytoplasmic transport > nuclear pore complex (NPC) > outer ring > scaffold nucleoporin (ELYS) (2); Protein translocation > nucleus > nucleocytoplasmic transport > nuclear pore complex (NPC) > outer ring > scaffold nucleoporin (NUP107) (2); Protein translocation > nucleus > nucleocytoplasmic transport > nuclear pore complex (NPC) > outer ring > scaffold nucleoporin (NUP133) (2); Protein translocation > nucleus > nucleocytoplasmic transport > nuclear pore complex (NPC) > outer ring > scaffold nucleoporin (NUP96/MOS3) (2); Protein translocation > nucleus > nucleocytoplasmic transport > nuclear pore complex (NPC) > outer ring > scaffold nucleoporin (NUP75/85) (2); Protein translocation > nucleus > nucleocytoplasmic transport > nuclear pore complex (NPC) > outer ring > scaffold nucleoporin (NUP43) (2); Protein translocation > nucleus > nucleocytoplasmic transport > nuclear pore complex (NPC) > outer ring > scaffold nucleoporin (SEH1) (2); Protein translocation > nucleus > nucleocytoplasmic transport > nuclear pore complex (NPC) > outer ring > scaffold nucleoporin (ALADIN) (2); Protein translocation > nucleus > nucleocytoplasmic transport > nuclear pore complex (NPC) > outer ring > scaffold nucleoporin (RAE1) (4)

Protein translocation > nucleus > nucleocytoplasmic transport > nuclear pore complex (NPC) > outer ring > scaffold nucleoporin (NUP160) (2):
TRITD6Av1G034970, TRITD6Bv1G048510

Protein translocation > nucleus > nucleocytoplasmic transport > nuclear pore complex (NPC) > outer ring > scaffold nucleoporin (ELYS) (2):
TRITD4Av1G182950, TRITD4Bv1G022710

Protein translocation > nucleus > nucleocytoplasmic transport > nuclear pore complex (NPC) > outer ring > scaffold nucleoporin (NUP107) (2):
TRITD1Bv1G017150, TRITD1Av1G013130

Protein translocation > nucleus > nucleocytoplasmic transport > nuclear pore complex (NPC) > outer ring > scaffold nucleoporin (NUP133) (2):
TRITD4Av1G025580 TRITD4Bv1G144240

Protein translocation > nucleus > nucleocytoplasmic transport > nuclear pore complex (NPC) > outer ring > scaffold nucleoporin (NUP96/MOS3) (2):
TRITD4Av1G004580, TRITD4Bv1G169580

Protein translocation > nucleus > nucleocytoplasmic transport > nuclear pore complex (NPC) > outer ring > scaffold nucleoporin (NUP75/85) (2):
TRITD3Av1G181930, TRITD3Bv1G162400

Protein translocation > nucleus > nucleocytoplasmic transport > nuclear pore complex (NPC) > outer ring > scaffold nucleoporin (NUP43) (2):
TRITD1Av1G007060, TRITD1Bv1G009420

Protein translocation > nucleus > nucleocytoplasmic transport > nuclear pore complex (NPC) > outer ring > scaffold nucleoporin (SEH1) (2):
TRITD3Bv1G131580 TRITD3Av1G148310

Protein translocation > nucleus > nucleocytoplasmic transport > nuclear pore complex (NPC) > outer ring > scaffold nucleoporin (ALADIN) (2):
TRITD5Av1G105920 TRITD5Bv1G088770

Protein translocation > nucleus > nucleocytoplasmic transport > nuclear pore complex (NPC) > outer ring > scaffold nucleoporin (RAE1) (4):
TRITD1Av1G006480, TRITD1Bv1G007810, TRITD3Av1G152080, TRITD3Bv1G134530
